L-valine degradation in Phaseolus vulgaris

Class: Amino-acid degradation. Proteins placed by automatic annotation (unreviewed entries).

Member: 3-hydroxyisobutyrate dehydrogenase (EC 1.1.1.31). Genes: PHAVU_006G127500g (V7BR26)
  3-hydroxy-2-methylpropanoate + NAD(+) = 2-methyl-3-oxopropanoate + NADH + H(+) [RHEA:17681]
